Pathway: Apoptosis - multiple species - Rousettus aegyptiacus (Egyptian rousette)
KEGG pathway ray04215
Organism: Rousettus aegyptiacus (Egyptian rousette) (Eukaryotes > Animals > Mammals > Chiroptera)
Projected from a reference pathway through KEGG orthologs, so not all of it need apply to this organism.
Class: Cellular Processes > Cell growth and death

[Interactions and regulation (reference wiring, genes placed by orthology)]
  TNFRSF1A activates FADD.
  FADD activates CASP8.
  CASP8 activates CASP7.
  BID group (BID, BCL2L11, PMAIP1, BBC3) inhibits BCL2/BCL2L1.
  BCL2/BCL2L1 inhibits BAX and BAK1.
  DIABLO inhibits BIRC2 group (BIRC2, XIAP, BIRC5, 107504640 [BIRC2_3]).
  BIRC2 group inhibits CASP9, CASP7 and CASP3.
  CASP9 activates CASP7 and CASP3.
  HTRA2 inhibits BIRC2 group.
  SEPTIN4 inhibits BIRC2 group.
  107504184 [CYC]/107518128 [CYC] activates APAF1.
  APAF1 activates CASP9.
  MAPK8/MAPK9/MAPK10 indirectly activates APAF1.
  BIRC7 inhibits CASP7.
  NGFR activates FADD.
  BCL2L1 inhibits BAK1.

[Genes]
  APAF1 (107517482): apoptotic protease-activating factor 1 [K02084]
  BAX (107498831): apoptosis regulator BAX isoform X1 [K02159]
  BCL2 (107503915): apoptosis regulator Bcl-2 isoform X1 [K02161]
  CASP3 (107510456): caspase-3 [K02187; EC 3.4.22.56]
  FADD (107503382): FAS-associated death domain protein [K02373]
  BOK (107505219): Bcl-2-related ovarian killer protein [K02561]
  NGFR (107517615): tumor necrosis factor receptor superfamily member 16 [K02583]
  TNFRSF1A (107519788): tumor necrosis factor receptor superfamily member 1A isoform X1 [K03158]
  CASP7 (107511708): caspase-7 isoform X1 [K04397; EC 3.4.22.60]
  CASP8 (107503155): caspase-8 isoform X1 [K04398; EC 3.4.22.61]
  CASP9 (107501830): caspase-9 [K04399; EC 3.4.22.62]
  MAPK8 (107509910): mitogen-activated protein kinase 8 isoform X1 [K04440; EC 2.7.11.24]
  MAPK9 (107512328): mitogen-activated protein kinase 9 isoform X1 [K04440; EC 2.7.11.24]
  MAPK10 (107515392): mitogen-activated protein kinase 10 isoform X1 [K04440; EC 2.7.11.24]
  BCL2L1 (107512887): bcl-2-like protein 1 isoform X1 [K04570]
  XIAP (107497750): LOW QUALITY PROTEIN: E3 ubiquitin-protein ligase XIAP [K04725; EC 2.3.2.27]
  BID (107500447): BH3-interacting domain death agonist isoform X1 [K04726]
  BECN2 (107497279): beclin-2 [K08334]
  BECN1 (107513845): beclin-1 [K08334]
  HTRA2 (107502930): serine protease HTRA2, mitochondrial [K08669; EC 3.4.21.108]
  BIRC5 (107510062): baculoviral IAP repeat-containing protein 5 [K08731]
  107504184: cytochrome c [K08738]
  107518128: cytochrome c [K08738]
  PMAIP1 (107516202): phorbol-12-myristate-13-acetate-induced protein 1 [K10131]
  BBC3 (107516010): bcl-2-binding component 3 isoform X1 [K10132]
  DIABLO (107515229): diablo homolog, mitochondrial [K10522]
  BIRC6 (107505747): baculoviral IAP repeat-containing protein 6 isoform X3 [K10586; EC 2.3.2.23]
  BAK1 (107511968): bcl-2 homologous antagonist/killer [K14021]
  107504640: baculoviral IAP repeat-containing protein 2/3 [K16060]
  BIRC2 (107504641): baculoviral IAP repeat-containing protein 2 [K16060]
  BIRC7 (107505775): baculoviral IAP repeat-containing protein 7 [K16061]
  BCL2L11 (107500664): bcl-2-like protein 11 isoform X7 [K16341]
  SEPTIN4 (107499163): septin-4 isoform X2 [K16943]
